Organism: Aeromicrobium endophyticum. Proteins placed by automatic annotation (unreviewed entries).

Other members. Genes: DX116_02650 (A0A371PAH6)

Pathway: acetoin degradation (ketone degradation) in Aeromicrobium endophyticum.
